Pathway: Glyoxylate and dicarboxylate metabolism - Chitinophaga pendula
KEGG pathway chf00630
Organism: Chitinophaga pendula (Prokaryotes > Bacteria > Bacteroidota > Chitinophaga)
Derived from the reference map by orthology, which does not show that the pathway is active here.
Only part of this genome's gene assignments is listed here.
Class: Metabolism > Carbohydrate metabolism

[Glyoxylate cycle (module M00012, complete in this genome)]
(1) Acetyl-CoA + Oxaloacetate <=> Citrate. Citrate + CoA <=> Acetyl-CoA + H2O + Oxaloacetate (R00351, EC 2.3.3.1). Catalysed by citrate synthase: KTO58_00465.
(2) Citrate <=> cis-Aconitate. Citrate <=> cis-Aconitate + H2O (R01325, EC 4.2.1.3). Catalysed by aconitate hydratase: KTO58_16755.
(3) cis-Aconitate <=> Isocitrate. Isocitrate <=> cis-Aconitate + H2O (R01900, EC 4.2.1.3). Catalysed by aconitate hydratase: KTO58_16755.
(4) Isocitrate => Glyoxylate. Isocitrate <=> Succinate + Glyoxylate (R00479, EC 4.1.3.1). Catalysed by isocitrate/methylisocitrate lyase: aceA (KTO58_13420).
(5) Acetyl-CoA + Glyoxylate <=> (S)-Malate. (S)-Malate + CoA <=> Acetyl-CoA + H2O + Glyoxylate (R00472, EC 2.3.3.9). Catalysed by malate synthase: aceB (KTO58_13415).
(6) (S)-Malate <=> Oxaloacetate. (S)-Malate + NAD+ <=> Oxaloacetate + NADH + H+ (R00342, EC 1.1.1.37). Catalysed by malate dehydrogenase: mdh (KTO58_18415).

[Propanoyl-CoA metabolism, propanoyl-CoA => succinyl-CoA (module M00741, partly present)]
(1) Propanoyl-CoA => (S)-Methylmalonyl-CoA. ATP + Propanoyl-CoA + HCO3- <=> ADP + Orthophosphate + (S)-Methylmalonyl-CoA (R01859, EC 6.4.1.3). Catalysed by propionyl-CoA carboxylase beta subunit: KTO58_15855.
(2) (S)-Methylmalonyl-CoA => (R)-Methylmalonyl-CoA. (R)-Methylmalonyl-CoA <=> (S)-Methylmalonyl-CoA (R02765, EC 5.1.99.1). Catalysed by methylmalonyl-CoA/ethylmalonyl-CoA epimerase: mce (KTO58_26290).
(3) (R)-Methylmalonyl-CoA <=> Succinyl-CoA (R00833, EC 5.4.99.2). Catalysed by methylmalonyl-CoA mutase, N-terminal domain: KTO58_03980; methylmalonyl-CoA mutase, C-terminal domain: KTO58_26365.

[Further reactions]
* Acetyl-CoA => Acetoacetyl-CoA. 2 Acetyl-CoA <=> CoA + Acetoacetyl-CoA (R00238, EC 2.3.1.9). Catalysed by acetyl-CoA C-acetyltransferase: KTO58_07740, KTO58_16165.
* (2S)-Ethylmalonyl-CoA <=> (2R)-Ethylmalonyl-CoA (R09979, EC 5.1.99.1). Catalysed by methylmalonyl-CoA/ethylmalonyl-CoA epimerase: mce.
* Hydrogen peroxide => Oxygen. 2 Hydrogen peroxide <=> Oxygen + 2 H2O (R00009, EC 1.11.1.6). Catalysed by catalase: KTO58_14375, KTO58_20185.
* Glycine => L-Serine. 5,10-Methylenetetrahydrofolate + Glycine + H2O <=> Tetrahydrofolate + L-Serine (R00945, EC 2.1.2.1). Catalysed by glycine hydroxymethyltransferase: KTO58_27005.
* Hydroxypyruvate => D-Glycerate. D-Glycerate + NAD+ <=> Hydroxypyruvate + NADH + H+ (R01388, EC 1.1.1.29). Catalysed by glycerate dehydrogenase: KTO58_18475.
* Glycine => Ammonia. Glycine + Tetrahydrofolate + NAD+ <=> 5,10-Methylenetetrahydrofolate + Ammonia + CO2 + NADH + H+ (R01221, EC 1.4.1.27). Catalysed by glycine cleavage system P protein (glycine dehydrogenase): gcvP (KTO58_17205); dihydrolipoyl dehydrogenase: lpdA (KTO58_03720), lpdA (KTO58_03945), lpdA (KTO58_28075); glycine cleavage system T protein (aminomethyltransferase): gcvT (KTO58_24590); glycine cleavage system H protein: gcvH (KTO58_25640).
* Oxalate => Formate. Oxalate <=> Formate + CO2 (R00522, EC 4.1.1.2). Catalysed by oxalate decarboxylase: KTO58_03480.
* Glycolate <=> Glyoxylate. Glycolate + NAD+ <=> Glyoxylate + NADH + H+ (R00717, EC 1.1.1.29). Catalysed by glycerate dehydrogenase: KTO58_18475.
* L-Glutamate => L-Glutamine. ATP + L-Glutamate + Ammonia <=> ADP + Orthophosphate + L-Glutamine (R00253, EC 6.3.1.2). Catalysed by glutamine synthetase: KTO58_11240, KTO58_18365.
* D-Glycerate => 2-Phospho-D-glycerate. D-Glycerate + ATP <=> 2-Phospho-D-glycerate + ADP (R08572, EC 2.7.1.165). Catalysed by glycerate 2-kinase: KTO58_19550.
* Acetate => Acetyl-CoA. ATP + Acetate + CoA <=> AMP + Diphosphate + Acetyl-CoA (R00235, EC 6.2.1.1). Catalysed by acetyl-CoA synthetase: acs (KTO58_22900).
* N-Formylderivatives => Formate. 10-Formyltetrahydrofolate + H2O <=> Formate + Tetrahydrofolate (R00944, EC 3.5.1.10). Catalysed by formyltetrahydrofolate deformylase: purU (KTO58_16775).

[Modules complete in this genome]
* Glyoxylate cycle (M00012)
* Glycine cleavage system (M00621)
